Organism: Carica papaya
Source: MapMan bin assignment (PLAZA 5.0)

Writer component BMI1 (3):
Cpa.g.sc58.41, Cpa.g.sc58.40, Cpa.g.sc617.1

Writer component RING1 (4):
Cpa.g.sc83.69, Cpa.g.sc83.71, Cpa.g.sc83.68, Cpa.g.sc373.4

Regulatory component EMF1 (3):
Cpa.g.sc7.254 Cpa.g.sc7.255 Cpa.g.sc7.256

Component LHP1 (1):
Cpa.g.sc73.30

LHP1-regulatory component ELP1 (1):
Cpa.g.sc3.215

MapMan bin: Chromatin organisation > post-translational histone modification > PRC1 bifunctional histone ubiquitination and methylation reader complex > core components
Identifier: 12.3.6.1
Parent bin: Chromatin organisation > post-translational histone modification > PRC1 bifunctional histone ubiquitination and methylation reader complex
Child terms with annotated genes: Chromatin organisation > post-translational histone modification > PRC1 bifunctional histone ubiquitination and methylation reader complex > core components > modification writer component BMI1 (3); Chromatin organisation > post-translational histone modification > PRC1 bifunctional histone ubiquitination and methylation reader complex > core components > modification writer component RING1 (4); Chromatin organisation > post-translational histone modification > PRC1 bifunctional histone ubiquitination and methylation reader complex > core components > regulatory component EMF1 (3); Chromatin organisation > post-translational histone modification > PRC1 bifunctional histone ubiquitination and methylation reader complex > core components > modification reader component LHP1 (1); Chromatin organisation > post-translational histone modification > PRC1 bifunctional histone ubiquitination and methylation reader complex > core components > LHP1-regulatory component ELP1 (1)
